EMBL GEMs Anaerobacillus arseniciselenatis DSM 15340: Cysteine Metabolism
Organism: Anaerobacillus arseniciselenatis DSM 15340
14 reactions and 15 genes.
The model file names no subsystems; reactions are grouped by the subsystem or pathway that their identifiers have in BiGG, VMH, KEGG or MetaCyc, so a group may be only a fragment of its pathway.

reaction | equation | compartment | EC | gene rule | PMID
Alanyl aminopeptidase (cys-gly) | Cys-Gly + H2O -> L-Cysteine + Glycine | cytosol | 3.4.13.18 | WP_071312942.1 | -
Cysteine synthase  Thiosulfate | O-Acetyl-L-serine + Reduced thioredoxin + Thiosulfate <-> Acetate + L-Cysteine + H+ + Sulfite + Oxidized thioredoxin | cytosol | 2.5.1.47, 2.5.1.49, 4.2.99.8 | WP_071312612.1 | -
Cysteine Desulfhydrase | L-Cysteine + H2O -> Hydrogen sulfide + Ammonium + Pyruvate | cytosol | 4.4.1.8 | WP_071313156.1 or WP_071314394.1 or WP_084031508.1 | -
Cysteine synthase | O-Acetyl-L-serine + Hydrogen sulfide -> Acetate + L-Cysteine + H+ | cytosol | 2.5.1.65 | WP_071314606.1 | -
Cysteine desulfurase | L-Cysteine -> L-Alanine + Sulfur | cytosol | - | WP_071314879.1 | -
Cysteine transaminase | 2-Oxoglutarate + L-Cysteine <-> L-Glutamate + Mercaptopyruvate | cytosol | 2.6.1.3 | WP_071312693.1 | -
Cysteine synthase | O-Acetyl-L-serine + Hydrogen sulfide -> Acetate + L-Cysteine | cytosol | 2.5.1.47, 2.5.1.65 | WP_071312612.1 | -
Sulfite reductase  NADPH2 | 5 H+ + 3 NADPH + Sulfite -> 3 H2O + Hydrogen sulfide + 3 NADP+ | cytosol | 1.8.1.2 | - | -
Sulfate adenyltransferase | ATP + GTP + H2O + Sulfate -> Adenosine 5'-phosphosulfate + GDP + Phosphate + Diphosphate | cytosol | 2.7.7.4 | WP_071311377.1 | -
Adenylyl-sulfate kinase | Adenosine 5'-phosphosulfate + ATP -> ADP + H+ + 3'-Phosphoadenylyl sulfate | cytosol | 2.7.1.25 | WP_071311584.1 or WP_071313537.1 | -
Phosphoadenylyl-sulfate reductase (thioredoxin) | 3'-Phosphoadenylyl sulfate + Reduced thioredoxin -> 2 H+ + Adenosine 3',5'-bisphosphate + Sulfite + Oxidized thioredoxin | cytosol | 1.8.4.8 | WP_071313535.1 | -
3',5'-bisphosphate nucleotidase | H2O + Adenosine 3',5'-bisphosphate -> AMP + Phosphate | cytosol | 3.1.3.7 | - | -
Serine O-acetyltransferase | Acetyl-CoA + L-Serine <-> O-Acetyl-L-serine + CoA | cytosol | 2.3.1.30 | WP_071311359.1 | -
O-acetyl-L-serine sulfhydrylase | O-Acetyl-L-serine + Thiosulfate -> Acetate + S-Sulfo-L-cysteine | cytosol | 2.5.1.47 | WP_071311801.1 or WP_071312612.1 or WP_071314289.1 | -

Genes: WP_071311584.1, WP_071313537.1, WP_071312612.1, WP_071312942.1, WP_071313156.1, WP_071314394.1, WP_084031508.1, WP_071314879.1, WP_071314606.1, WP_071312693.1, WP_071313535.1, WP_071311377.1, WP_071311359.1, WP_071311801.1, WP_071314289.1